# Lipid metabolism > lipid degradation > fatty acid degradation > alternative beta-oxidation

Organism: Chenopodium quinoa
Source: MapMan bin assignment (PLAZA 5.0)

Lipid metabolism > lipid degradation > fatty acid degradation > alternative beta-oxidation > monofunctional enoyl-CoA hydratase (2):
AUR62036768, LOC110721632

Lipid metabolism > lipid degradation > fatty acid degradation > alternative beta-oxidation > monofunctionial hydroxyacyl-CoA dehydrogenase (2):
- LOC110734976 (probable acyl-CoA dehydrogenase IBR3)
- LOC110689131 (probable acyl-CoA dehydrogenase IBR3)

Identifier: 5.7.3.3
Parent bin: Lipid metabolism > lipid degradation > fatty acid degradation
Child terms with annotated genes: Lipid metabolism > lipid degradation > fatty acid degradation > alternative beta-oxidation > monofunctional enoyl-CoA hydratase (2); Lipid metabolism > lipid degradation > fatty acid degradation > alternative beta-oxidation > monofunctionial hydroxyacyl-CoA dehydrogenase (2)
